# Lysosome - Hymenobacter busanensis
KEGG pathway hbn04142
Organism: Hymenobacter busanensis (Prokaryotes > Bacteria > Bacteroidota > Hymenobacter)
Derived from the reference map by orthology, which does not show that the pathway is active here.
Only part of this genome's gene assignments is listed here.
Class: Cellular Processes > Transport and catabolism

Lysosomes are membrane-delimited organelles in animal cells serving as the cell's main digestive compartment to which all sorts of macromolecules are delivered for degradation. They contain more than 40 hydrolases in an acidic environment (pH of about 5). After synthesis in the ER, lysosomal enzymes are decorated with mannose-6-phosphate residues, which are recognized by mannose-6-phosphate receptors in the trans-Golgi network. They are packaged into clathrin-coated vesicles and are transported to late endosomes. Substances for digestion are acquired by the lysosomes via a series of processes including endocytosis, phagocytosis, and autophagy.

Genes:
* GUY19_19355: family 20 glycosylhydrolase [K12373; EC 3.2.1.52]
* GUY19_06895: DUF1211 domain-containing protein [K24915]
